(R)-pantothenate biosynthesis in Flavobacterium beibuense

Class: Cofactor biosynthesis. Proteins placed by automatic annotation (unreviewed entries).

Sub-pathway: (R)-pantoate from 3-methyl-2-oxobutanoate
Step 1 of 2: 3-methyl-2-oxobutanoate hydroxymethyltransferase (EC 2.1.2.11). Genes: panB (NU09_0764, A0A444WGY9)
  (6R)-5,10-methylene-5,6,7,8-tetrahydrofolate + 3-methyl-2-oxobutanoate + H2O = 2-dehydropantoate + (6S)-5,6,7,8-tetrahydrofolate [RHEA:11824]

Sub-pathway: beta-alanine from L-aspartate
Step 1 of 1: aspartate 1-decarboxylase (EC 4.1.1.11). Genes: panD (NU09_1210, A0A444WCZ5)
  L-aspartate + H(+) = beta-alanine + CO2 [RHEA:19497]

Sub-pathway: (R)-pantothenate from (R)-pantoate and beta-alanine
Step 1 of 1: pantoate--beta-alanine ligase (AMP-forming) (EC 6.3.2.1). Genes: panC (NU09_1209, A0A444WCY9)
  (R)-pantoate + beta-alanine + ATP = (R)-pantothenate + AMP + diphosphate + H(+) [RHEA:10912]
